Organism: Pontivivens ytuae MT2928, genome GCF_015679265.1 (Alphaproteobacteria); 6 of 8 orthologous groups of one pathway present.

- MET3, Sulfate adenylyltransferase small subunit (COG2046; EC 2.7.7.4): I0K15_RS03870 (WP_196104116.1, 568 aa)
  sulfate + ATP + H(+) = adenosine 5'-phosphosulfate + diphosphate
- CysC, Adenylylsulfate kinase (COG0529; EC 2.7.1.25): I0K15_RS03870 (WP_196104116.1, 568 aa)
  adenosine 5'-phosphosulfate + ATP = 3'-phosphoadenylyl sulfate + ADP + H(+)
- CysH, Phosphoadenylyl sulfate (PAPS) reductase (COG0175; EC 1.8.4.8): I0K15_RS09875 (WP_196105267.1, 280 aa), I0K15_RS16020 (WP_196102491.1, 250 aa)
  [thioredoxin]-disulfide + sulfite + adenosine 3',5'-bisphosphate + 2 H(+) = [thioredoxin]-dithiol + 3'-phosphoadenylyl sulfate
- CysI, Sulfite reductase beta subunit (hemoprotein) (COG0155; EC 1.8.1.2): I0K15_RS06400 (WP_196104565.1, 372 aa), I0K15_RS16015 (WP_196102490.1, 549 aa)
  hydrogen sulfide + 3 NADP(+) + 3 H2O = sulfite + 3 NADPH + 4 H(+)
- CysE, Serine acetyltransferase (COG1045; EC 2.3.1.30): I0K15_RS18670 (WP_196102985.1, 271 aa)
  L-serine + acetyl-CoA = O-acetyl-L-serine + CoA
- CysK, Cysteine synthase (COG0031; EC 2.5.1.47): I0K15_RS00525 (WP_196103507.1, 345 aa)
  O-acetyl-L-serine + hydrogen sulfide = L-cysteine + acetate
Not found in this genome: CysN (COG2895), CysJ (COG0369)

Pathway or system: Cysteine biosynthesis.
